Pathway: Pyruvate metabolism - Terriglobus roseus
KEGG pathway trs00620
Organism: Terriglobus roseus (Prokaryotes > Bacteria > Acidobacteriota > Terriglobus)
Genes are placed on KEGG's reference pathway by orthology. The organism may not use every step.
Class: Metabolism > Carbohydrate metabolism

Pyruvate oxidation, pyruvate => acetyl-CoA (module M00307, complete in this genome):
1. Pyruvate + Thiamin diphosphate => 2-(alpha-Hydroxyethyl)thiamine diphosphate. Pyruvate + Thiamin diphosphate <=> 2-(alpha-Hydroxyethyl)thiamine diphosphate + CO2 (R00014, EC 1.2.4.1). Catalysed by pyruvate dehydrogenase E1 component: Terro_1461.
2. 2-(alpha-Hydroxyethyl)thiamine diphosphate + Enzyme N6-(lipoyl)lysine <=> [Dihydrolipoyllysine-residue acetyltransferase] S-acetyldihydrolipoyllysine + Thiamin diphosphate (R03270, EC 1.2.4.1). Catalysed by pyruvate dehydrogenase E1 component: Terro_1461.
3. [Dihydrolipoyllysine-residue acetyltransferase] S-acetyldihydrolipoyllysine <=> Acetyl-CoA + Enzyme N6-(dihydrolipoyl)lysine. Acetyl-CoA + Enzyme N6-(dihydrolipoyl)lysine <=> CoA + [Dihydrolipoyllysine-residue acetyltransferase] S-acetyldihydrolipoyllysine (R02569, EC 2.3.1.12). Catalysed by pyruvate dehydrogenase E2 component (dihydrolipoyllysine-residue acetyltransferase): Terro_0151.
Alternative to steps 1-3: Pyruvate => Acetyl-CoA. Pyruvate + CoA + NAD+ <=> Acetyl-CoA + CO2 + NADH + H+ (R00209, EC 1.2.1.104). Catalysed by pyruvate dehydrogenase E1 component: Terro_1461; dihydrolipoyl dehydrogenase: Terro_0155; pyruvate dehydrogenase E2 component (dihydrolipoyllysine-residue acetyltransferase): Terro_0151.
4. Enzyme N6-(dihydrolipoyl)lysine <=> Enzyme N6-(lipoyl)lysine. Enzyme N6-(dihydrolipoyl)lysine + NAD+ <=> Enzyme N6-(lipoyl)lysine + NADH + H+ (R07618, EC 1.8.1.4). Catalysed by dihydrolipoyl dehydrogenase: Terro_0155.

Further reactions:
Phosphoenolpyruvate => Oxaloacetate. Orthophosphate + Oxaloacetate <=> H2O + Phosphoenolpyruvate + CO2 (R00345, EC 4.1.1.31). Catalysed by phosphoenolpyruvate carboxylase: Terro_0462.
Phosphoenolpyruvate => Pyruvate. ATP + Pyruvate <=> ADP + Phosphoenolpyruvate (R00200, EC 2.7.1.40). Catalysed by pyruvate kinase: Terro_3878.
Acetyl phosphate => Acetate. Acetyl phosphate + H2O <=> Acetate + Orthophosphate (R00317, EC 3.6.1.7). Catalysed by acylphosphatase: Terro_0240.
Acetate <=> Acetyl adenylate. ATP + Acetate <=> Diphosphate + Acetyl adenylate (R00316, EC 6.2.1.1). Catalysed by acetyl-CoA synthetase: Terro_3465.
Acetyl adenylate <=> Acetyl-CoA. Acetyl adenylate + CoA <=> AMP + Acetyl-CoA (R00236, EC 6.2.1.1). Catalysed by acetyl-CoA synthetase: Terro_3465.
Acetyl-CoA => (S)-Malate. (S)-Malate + CoA <=> Acetyl-CoA + H2O + Glyoxylate (R00472, EC 2.3.3.9). Catalysed by malate synthase: Terro_2095.
Pyruvate => Acetate. Pyruvate + Ubiquinone + H2O <=> Acetate + Ubiquinol + CO2 (R03145, EC 1.2.5.1). Catalysed by pyruvate dehydrogenase (quinone): Terro_3902.
Acetyl-CoA => Malonyl-CoA. ATP + Acetyl-CoA + HCO3- <=> ADP + Orthophosphate + Malonyl-CoA (R00742, EC 6.4.1.2). Catalysed by acetyl-CoA carboxylase, biotin carboxylase subunit: Terro_1741; acetyl-CoA carboxylase carboxyl transferase subunit alpha: Terro_1946; acetyl-CoA carboxylase carboxyl transferase subunit beta: Terro_4389; acetyl-CoA carboxylase biotin carboxyl carrier protein: Terro_1740.
Acetyl-CoA => alpha-Isopropylmalate. alpha-Isopropylmalate + CoA <=> Acetyl-CoA + 3-Methyl-2-oxobutanoic acid + H2O (R01213, EC 2.3.3.13). Catalysed by 2-isopropylmalate synthase: Terro_3474.
Phosphoenolpyruvate => Pyruvate. Nucleoside triphosphate + Pyruvate <=> NDP + Phosphoenolpyruvate (R02320, EC 2.7.1.40). Catalysed by pyruvate kinase: Terro_3878.
Oxaloacetate <=> Phosphoenolpyruvate. GTP + Oxaloacetate <=> GDP + Phosphoenolpyruvate + CO2 (R00431, EC 4.1.1.32). Catalysed by phosphoenolpyruvate carboxykinase (GTP): Terro_4338.
Oxaloacetate <=> Phosphoenolpyruvate. ITP + Oxaloacetate <=> IDP + Phosphoenolpyruvate + CO2 (R00726, EC 4.1.1.32). Catalysed by phosphoenolpyruvate carboxykinase (GTP): Terro_4338.
(S)-Malate <=> Fumarate. (S)-Malate <=> Fumarate + H2O (R01082, EC 4.2.1.2). Catalysed by fumarate hydratase, class I: Terro_2728.
(S)-Malate <=> Oxaloacetate. (S)-Malate + FAD <=> Oxaloacetate + FADH2 (R01257, EC 1.1.5.4). Catalysed by malate dehydrogenase (quinone): Terro_2280, Terro_2644.
Ethanol <=> Acetaldehyde. Ethanol + NADP+ <=> Acetaldehyde + NADPH + H+ (R00746, EC 1.1.1.2). Catalysed by alcohol dehydrogenase (NADP+): Terro_0767, Terro_1071.
Acetaldehyde <=> Acetate. Acetaldehyde + NADP+ + H2O <=> Acetate + NADPH + H+ (R00711, EC 1.2.1.-). Catalysed by aldehyde dehydrogenase: Terro_4085.
Ethanol <=> Acetaldehyde. Ethanol + NAD+ <=> Acetaldehyde + NADH + H+ (R00754, EC 1.1.1.1). Catalysed by alcohol dehydrogenase, propanol-preferring: Terro_2197, Terro_2561.
(R)-S-Lactoylglutathione => (R)-Lactate. (R)-S-Lactoylglutathione + H2O <=> Glutathione + (R)-Lactate (R01736, EC 3.1.2.6). Catalysed by hydroxyacylglutathione hydrolase: Terro_1918.
Ethanol <=> Acetaldehyde. Ethanol + 2 Ferricytochrome c <=> 2 Ferrocytochrome c + Acetaldehyde + 2 H+ (R05198, EC 1.1.2.8). Catalysed by alcohol dehydrogenase (cytochrome c): Terro_0082, Terro_0324, Terro_2792, Terro_2859, Terro_3908.

Compounds on the reference map, across all species:
Pyruvate; Acetyl-CoA; Acetate; Oxaloacetate; Succinate; Formate; Thiamin diphosphate; Phosphoenolpyruvate; Malonyl-CoA; Acetaldehyde; Fumarate; (S)-Malate; (S)-Lactate; Acetyl phosphate; (R)-Lactate; Acetoacetyl-CoA; (S)-Lactaldehyde; Ethanol; Methylglyoxal; (R)-Lactaldehyde; (R)-2-Hydroxybutane-1,2,4-tricarboxylate; (R)-2-Ethylmalate; alpha-Isopropylmalate; Acetylenedicarboxylate; (R)-S-Lactoylglutathione; 2-Hydroxyethylenedicarboxylate; 2-(alpha-Hydroxyethyl)thiamine diphosphate; Acetyl adenylate; 2-Propylmalate; Enzyme N6-(lipoyl)lysine; Enzyme N6-(dihydrolipoyl)lysine; [Dihydrolipoyllysine-residue acetyltransferase] S-acetyldihydrolipoyllysine

Modules complete in this genome:
Pyruvate oxidation, pyruvate => acetyl-CoA (M00307)

Related pathways:
Glycolysis / Gluconeogenesis; Citrate cycle (TCA cycle); Fatty acid biosynthesis; Alanine, aspartate and glutamate metabolism; Glycine, serine and threonine metabolism; Valine, leucine and isoleucine biosynthesis; Lysine biosynthesis; Glyoxylate and dicarboxylate metabolism; Propanoate metabolism; Butanoate metabolism; Nicotinate and nicotinamide metabolism
